KBase model GCF_000217715.1: Citrate cycle (TCA cycle)
Organism: Halopiger xanaduensis SH-6
8 reactions and 7 genes.
The model file names no subsystems; reactions are grouped by the subsystem or pathway that their identifiers have in BiGG, VMH, KEGG or MetaCyc, so a group may be only a fragment of its pathway.

- NAD + L-Malate <=> NADH + Oxaloacetate + H+ in the cytosol. (S)-malate:NAD+ oxidoreductase (EC 1.1.1.299, 1.1.1.37), encoded by mdh [HALXA_RS03870].
- H2O + Acetyl-CoA + Oxaloacetate => CoA + H+ + Citrate in the cytosol. acetyl-CoA:oxaloacetate C-acetyltransferase (thioester-hydrolysing) (EC 2.3.3.1, 2.3.3.16, 2.3.3.3), encoded by citZ [HALXA_RS06370].
- Citrate <=> H2O + cis-Aconitate in the cytosol. citrate hydro-lyase (cis-aconitate-forming) (EC 4.2.1.3, 4.2.1.4), encoded by HALXA_RS14120.
- Isocitrate <=> H2O + cis-Aconitate in the cytosol. isocitrate hydro-lyase (cis-aconitate-forming) (EC 4.2.1.3), encoded by HALXA_RS14120.
- ATP + CoA + Succinate <=> ADP + Phosphate + Succinyl-CoA in the cytosol. Succinate:CoA ligase (ADP-forming) (EC 6.2.1.5), encoded by sucD [HALXA_RS00930] and sucC [HALXA_RS00935].
- L-Malate <=> H2O + Fumarate in the cytosol. (S)-malate hydro-lyase (fumarate-forming) (EC 4.2.1.2), encoded by HALXA_RS12950.
- NADP + Isocitrate <=> NADPH + H+ + Oxalosuccinate in the cytosol. Isocitrate:NADP+ oxidoreductase (decarboxylating) (EC 1.1.1.42), encoded by icd [HALXA_RS05760].
- H+ + Oxalosuccinate => CO2 + 2-Oxoglutarate in the cytosol. oxalosuccinate carboxy-lyase (2-oxoglutarate-forming) (EC 1.1.1.42, 4.1.1.-), encoded by icd [HALXA_RS05760].